One subsystem of AGORA2 Bifidobacterium animalis subsp animalis ATCC 27672, a genome-scale metabolic model of Bifidobacterium animalis subsp animalis ATCC 27672, version 2.01: 13 reactions and 13 genes.

- L-aspartate + ATP → 4-Phospho-L-aspartate + ADP in the cytosol. aspartate kinase, irreversible, encoded by BAAA27672_RS01230 or BAAA27672_RS01225.
- L-Aspartate 4-semialdehyde + NADP+ + phosphate ⇌ 4-Phospho-L-aspartate + H+ + NADPH in the cytosol. aspartate-semialdehyde dehydrogenase (EC 1.2.1.11), encoded by BAAA27672_RS01235.
- S-Aminomethyldihydrolipoylprotein + 5,6,7,8-Tetrahydrofolate → Dihydrolipolprotein + 5,10-Methylenetetrahydrofolate + Ammonium in the cytosol. glycine cleavage complex (EC 2.1.2.10), encoded by BAAA27672_RS06705 and unknown gene.
- Dihydrolipolprotein + NAD+ → H+ + Lipoylprotein + NADH in the cytosol. glycine-cleavage complex (EC 1.8.1.4), encoded by BAAA27672_RS03030 or (BAAA27672_RS06705 and unknown genes and BAAA27672_RS06705).
- L-homoserine + NAD+ ⇌ L-Aspartate 4-semialdehyde + H+ + NADH in the cytosol. homoserine dehydrogenase (NADH) (EC 1.1.1.3), encoded by BAAA27672_RS07025.
- L-homoserine + NADP+ ⇌ L-Aspartate 4-semialdehyde + H+ + NADPH in the cytosol. homoserine dehydrogenase (NADPH) (EC 1.1.1.3), encoded by BAAA27672_RS07025.
- ATP + L-homoserine → ADP + H+ + O-phosphonato-L-homoserine(2-) in the cytosol. homoserine kinase (EC 2.7.1.39), encoded by BAAA27672_RS07020.
- H2O + O-phosphonato-L-homoserine(2-) → phosphate + L-threonine in the cytosol. Threonine Synthase (EC 4.2.3.1), encoded by BAAA27672_RS03200.
- L-threonine → Acetaldehyde + Glycine in the cytosol. Threonine aldolase, encoded by BAAA27672_RS07860.
- L-threonine → 2-Oxobutanoate + Ammonium in the cytosol. L-Threonine Deaminase (EC 4.3.1.19), encoded by BAAA27672_RS00010.
- 3-Phospho-D-glycerate + NAD+ ⇌ 3-phosphonatooxypyruvate(3-) + H+ + NADH in the cytosol. 3-Phospho-D-glycerateNAD+ 2-oxidoreductase (EC 1.1.1.95), encoded by BAAA27672_RS05470.
- 3-phosphonatooxypyruvate(3-) + L-glutamate → 2-Oxoglutarate + O-Phospho-L-serine in the cytosol. Phosphoserine Transaminase (EC 2.6.1.52), encoded by BAAA27672_RS02460.
- H2O + O-Phospho-L-serine → phosphate + L-serine in the cytosol. Phosphoserine Phosphatase (L-Serine) (EC 3.1.3.3), encoded by BAAA27672_RS07960.

Subsystem: Glycine, serine, alanine, and threonine metabolism